Organism: Allium sativum
Source: MapMan bin assignment (PLAZA 5.0)

Monomeric carboxylase (1):
Asa3G00794

Polymeric carboxylase complex (15):
Asa6G03395 Asa3G03106 Asa4G05740 Asa5G01260 Asa4G03663 Asa5G04826 Asa3G03525 Asa4G00982 Asa6G01485 Asa4G00081 Asa5G01893 Asa4G03808 Asa0G03566 Asa8G04174 Asa6G03861

MapMan bin: Lipid metabolism > fatty acid biosynthesis > acetyl-CoA carboxylation
Identifier: 5.1.3
Parent bin: Lipid metabolism > fatty acid biosynthesis
Child terms with annotated genes: Lipid metabolism > fatty acid biosynthesis > acetyl-CoA carboxylation > monomeric acetyl-CoA carboxylase (1); Lipid metabolism > fatty acid biosynthesis > acetyl-CoA carboxylation > polymeric acetyl-CoA carboxylase complex (15)
